beta-Lactam resistance - Photorhabdus luminescens
KEGG pathway plui01501
Organism: Photorhabdus luminescens (Prokaryotes > Bacteria > Enterobacteria > Photorhabdus)
Genes are placed on KEGG's reference pathway by orthology. The organism may not use every step.
Class: Human Diseases > Drug resistance: antimicrobial

## Interactions and regulation (reference wiring, genes placed by orthology)
- CE143_08885 [ompF]/CE143_08890 [ompF] activates beta-Lactam antibiotics.
- beta-Lactam antibiotics inhibits CE143_00445 [mrcA], CE143_06525 [mrdA], CE143_18475 [ftsI] and the complex of CE143_19215 [acrB] + CE143_19210 [acrA] + CE143_13475 [tolC]/CE143_19835 [tolC].
- beta-Lactam antibiotics indirectly activates CE143_19330 [ampG] and oppB group (oppB, oppD, CE143_11310 [oppA], CE143_12095 [oppA], CE143_12610 [oppA], CE143_12615 [oppA], CE143_13090 [oppA], CE143_12600 [oppC], CE143_12590 [oppF]).
- oppB group indirectly activates CE143_14415 [nagZ].
- CE143_19330 [ampG] indirectly activates CE143_14415 [nagZ].
- CE143_04505 [ampC] inhibits beta-Lactam antibiotics.

## Genes
- CE143_08885: porin [K09476]
- CE143_08890: porin [K09476]
- CE143_19330: AmpG family muropeptide MFS transporter [K08218]
- CE143_14415: beta-N-acetylhexosaminidase [K01207; EC 3.2.1.52]
- CE143_04505: class C beta-lactamase [K01467; EC 3.5.2.6]
- CE143_11310: oligopeptide ABC transporter substrate-binding protein OppA [K15580]
- CE143_12095: oligopeptide ABC transporter substrate-binding protein OppA [K15580]
- CE143_12610: oligopeptide ABC transporter substrate-binding protein OppA [K15580]
- CE143_12615: oligopeptide ABC transporter substrate-binding protein OppA [K15580]
- CE143_13090: oligopeptide ABC transporter substrate-binding protein OppA [K15580]
- oppB (CE143_12605): oligopeptide transporter permease [K15581]
- CE143_12600: peptide ABC transporter permease [K15582]
- oppD (CE143_12595): ABC transporter ATP-binding protein [K15583]
- CE143_12590: oligopeptide ABC transporter ATP-binding protein OppF [K10823]
- CE143_19210: MexE family multidrug efflux RND transporter periplasmic adaptor subunit [K03585]
- CE143_19215: multidrug efflux RND transporter permease subunit [K18138]
- CE143_13475: hypothetical protein [K12340]
- CE143_19835: outer membrane channel protein TolC [K12340]
- CE143_00445: carboxypeptidase/penicillin-binding protein 1A [K05366; EC 2.4.99.28, 3.4.16.4]
- CE143_06525: penicillin-binding protein 2 [K05515; EC 3.4.16.4]
- CE143_18475: peptidoglycan glycosyltransferase FtsI [K03587; EC 3.4.16.4]
